MapMan bin: Protein biosynthesis > translation elongation > eEF1 aminoacyl-tRNA binding factor activity > eEF1B eEF1A-GDP-recycling complex > component eEF1B-beta/-delta
Species: Asparagus officinalis
Database: MapMan bin assignment (PLAZA 5.0)
Identifier: 17.5.1.2.1
Parent bin: Protein biosynthesis > translation elongation > eEF1 aminoacyl-tRNA binding factor activity > eEF1B eEF1A-GDP-recycling complex

Genes assigned to this bin (4):
evm.TU.AsparagusV1_05.54.V1.1 evm.TU.AsparagusV1_07.1773.V1.1 evm.TU.AsparagusV1_08.1093.V1.1 evm.TU.AsparagusV1_08.1108.V1.1
